Tetrahydrofolate interconversion in Scardovia wiggsiae F0424

Class: One-carbon metabolism. Proteins placed by automatic annotation (unreviewed entries).

Member: methylenetetrahydrofolate dehydrogenase (NADP(+)) (EC 1.5.1.5); methenyltetrahydrofolate cyclohydrolase (EC 3.5.4.9). Genes: folD (HMPREF9156_00314, J0D6D2)
  (6R)-5,10-methylene-5,6,7,8-tetrahydrofolate + NADP(+) = (6R)-5,10-methenyltetrahydrofolate + NADPH [RHEA:22812]
  (6R)-5,10-methenyltetrahydrofolate + H2O = (6R)-10-formyltetrahydrofolate + H(+) [RHEA:23700]
Other members. Genes: HMPREF9156_01192 (J0LLJ6)
